AGORA2 Paludibacter propionicigenes WB4: Pyruvate metabolism
Organism: Paludibacter propionicigenes WB4
8 reactions and 10 genes.
Reactions are grouped by the subsystem they have in other AGORA2 strains.

- Acetyl-CoA + Carboxybiotin-carboxyl-carrier protein -> Holocarboxylase (biotin covalent bound to Lys residue of apoC) + Malonyl-CoA in the cytoplasm. Acetyl-CoA:carbon-dioxide ligase (ADP-forming) (EC 6.4.1.2), encoded by (PALPR_RS02625 or PALPR_RS04865) and (PALPR_RS04865 or PALPR_RS02625).
- Acetate + ATP <-> Acetyl phosphate + ADP in the cytoplasm. acetate kinase (EC 2.7.2.1), encoded by PALPR_RS10345 or PALPR_RS10340.
- Acetyl-CoA + phosphate <-> Acetyl phosphate + CoA in the cytoplasm. phosphotransacetylase (EC 2.3.1.8), encoded by PALPR_RS10355.
- D-Glyceraldehyde + H+ + NADH <-> Glycerol + NAD+ in the cytoplasm. alcohol dehydrogenase (glycerol) (EC 1.1.1.1), encoded by PALPR_RS03960.
- butanol + NAD+ <-> Butanal + H+ + NADH in the cytoplasm. alcohol dehydrogenase (butanol) (EC 1.1.1.-), encoded by unknown gene and PALPR_RS13895.
- L-malate + NADP+ -> CO2 + NADPH + Pyruvate in the cytoplasm. Malic Enzyme (NADP) (EC 1.1.1.40), encoded by PALPR_RS03015.
- Acetyl-CoA + CO2 + Reduced ferredoxin <-> CoA + Oxidized ferredoxin + H+ + Pyruvate in the cytoplasm. Pyruvate-flavodoxin oxidoreductase (EC 1.2.7.-) (EC 1.2.7.1), encoded by PALPR_RS01840.
- Dihydroxyacetone phosphate -> methylglyoxal + phosphate in the cytoplasm. Methylglyoxal Synthase (EC 4.2.3.3), encoded by PALPR_RS04185.